Organism: Oleiagrimonas soli. Proteins placed by automatic annotation (unreviewed entries).

Member: ribonucleoside-diphosphate reductase (EC 1.17.4.1). Genes: LF63_0101370 (A0A099CZ76), LF63_0101380 (A0A099CZ90)
  a 2'-deoxyribonucleoside 5'-diphosphate + [thioredoxin]-disulfide + H2O = a ribonucleoside 5'-diphosphate + [thioredoxin]-dithiol [RHEA:23252]

Pathway: DNA replication (genetic information processing) in Oleiagrimonas soli.
